L-threonine degradation via propanoate pathway in Mitsuokella multacida DSM 20544

Class: Amino-acid degradation. Proteins placed by automatic annotation (unreviewed entries).

Sub-pathway: propanoate from L-threonine
Step 1 of 4: threonine ammonia-lyase (EC 4.3.1.19). Genes: ilvA (MITSMUL_03999, C9KLA0)
  L-threonine = 2-oxobutanoate + NH4(+) [RHEA:22108]
